# Pyruvate metabolism - Treponema denticola
KEGG pathway tde00620
Organism: Treponema denticola (Prokaryotes > Bacteria > Spirochaetota > Treponema)
The steps and any description are KEGG's general ones. This genome's genes are matched to them by orthology.
Class: Metabolism > Carbohydrate metabolism

Pyruvate oxidation, pyruvate => acetyl-CoA (module M00307, complete in this genome):
(1) Pyruvate + Thiamin diphosphate => 2-(alpha-Hydroxyethyl)thiamine diphosphate. Reaction R00014. No gene is listed for this step.
(2) 2-(alpha-Hydroxyethyl)thiamine diphosphate + Enzyme N6-(lipoyl)lysine => [Dihydrolipoyllysine-residue acetyltransferase] S-acetyldihydrolipoyllysine + Thiamin diphosphate. Reaction R03270. No gene is listed for this step.
(3) [Dihydrolipoyllysine-residue acetyltransferase] S-acetyldihydrolipoyllysine <=> Acetyl-CoA + Enzyme N6-(dihydrolipoyl)lysine. Reaction R02569. No gene is listed for this step.
Alternative to steps 1-3: Pyruvate => Acetyl-CoA. Pyruvate + CoA + NAD+ <=> Acetyl-CoA + CO2 + NADH + H+ (R00209, EC 1.2.1.104). Catalysed by dihydrolipoyl dehydrogenase: lpdA (TDE_1629). Alternatively: 2 Reduced ferredoxin + Acetyl-CoA + CO2 + 2 H+ <=> 2 Oxidized ferredoxin + Pyruvate + CoA (R01196, EC 1.2.7.1). Catalysed by pyruvate-ferredoxin/flavodoxin oxidoreductase: TDE_0665, TDE_2198. Alternatively: Pyruvate + CoA + Oxidized flavodoxin <=> Acetyl-CoA + CO2 + Reduced flavodoxin (R10866, EC 1.2.8.1). Catalysed by pyruvate-ferredoxin/flavodoxin oxidoreductase: TDE_0665, TDE_2198.
(4) Enzyme N6-(dihydrolipoyl)lysine <=> Enzyme N6-(lipoyl)lysine. Enzyme N6-(dihydrolipoyl)lysine + NAD+ <=> Enzyme N6-(lipoyl)lysine + NADH + H+ (R07618, EC 1.8.1.4). Catalysed by dihydrolipoyl dehydrogenase: lpdA.

Phosphate acetyltransferase-acetate kinase pathway, acetyl-CoA => acetate (module M00579, complete in this genome):
(1) Acetyl-CoA <=> Acetyl phosphate. Acetyl-CoA + Orthophosphate <=> CoA + Acetyl phosphate (R00230, EC 2.3.1.8). Catalysed by phosphate acetyltransferase: pta (TDE_0042).
(2) Acetyl phosphate <=> Acetate. ATP + Acetate <=> ADP + Acetyl phosphate (R00315, EC 2.7.2.1). Catalysed by acetate kinase: ackA (TDE_0933).

Further reactions:
Pyruvate <=> Phosphoenolpyruvate. ATP + Pyruvate + Orthophosphate <=> AMP + Phosphoenolpyruvate + Diphosphate (R00206, EC 2.7.9.1). Catalysed by pyruvate, orthophosphate dikinase: TDE_0844, ppdK (TDE_1501).
Phosphoenolpyruvate => Pyruvate. ATP + Pyruvate <=> ADP + Phosphoenolpyruvate (R00200, EC 2.7.1.40). Catalysed by pyruvate kinase: pyk (TDE_2535).
Acetyl phosphate => Acetate. Acetyl phosphate + H2O <=> Acetate + Orthophosphate (R00317, EC 3.6.1.7). Catalysed by acylphosphatase: TDE_0797.
Acetate <=> Acetyl adenylate. ATP + Acetate <=> Diphosphate + Acetyl adenylate (R00316, EC 6.2.1.1). Catalysed by acetyl-CoA synthetase: TDE_0040.
Acetyl adenylate <=> Acetyl-CoA. Acetyl adenylate + CoA <=> AMP + Acetyl-CoA (R00236, EC 6.2.1.1). Catalysed by acetyl-CoA synthetase: TDE_0040.
(S)-Malate <=> Pyruvate. (S)-Malate + NAD+ <=> Pyruvate + CO2 + NADH + H+ (R00214, EC 1.1.1.38). Catalysed by malate dehydrogenase (oxaloacetate-decarboxylating): TDE_2446.
Acetyl-CoA => Malonyl-CoA. ATP + Acetyl-CoA + HCO3- <=> ADP + Orthophosphate + Malonyl-CoA (R00742, EC 6.4.1.2). Catalysed by acetyl-CoA carboxylase, biotin carboxylase subunit: accC (TDE_0591); acetyl-CoA carboxylase carboxyl transferase subunit alpha: accA (TDE_0589); acetyl-CoA carboxylase carboxyl transferase subunit beta: accD (TDE_0590); acetyl-CoA carboxylase biotin carboxyl carrier protein: accB (TDE_0592).
Phosphoenolpyruvate => Pyruvate. Nucleoside triphosphate + Pyruvate <=> NDP + Phosphoenolpyruvate (R02320, EC 2.7.1.40). Catalysed by pyruvate kinase: pyk.
(S)-Malate <=> Fumarate. (S)-Malate <=> Fumarate + H2O (R01082, EC 4.2.1.2). Catalysed by fumarate hydratase subunit alpha: TDE_1520; fumarate hydratase subunit beta: TDE_1521.
(S)-Lactate <=> Pyruvate. (S)-Lactate + NAD+ <=> Pyruvate + NADH + H+ (R00703, EC 1.1.1.27). Catalysed by L-lactate dehydrogenase: ldh (TDE_0351).
Acetaldehyde <=> Acetate. Acetaldehyde + NAD+ + H2O <=> Acetate + NADH + H+ (R00710, EC 1.2.1.3). Catalysed by aldehyde dehydrogenase (NAD+): TDE_2512.
(R)-S-Lactoylglutathione => (R)-Lactate. (R)-S-Lactoylglutathione + H2O <=> Glutathione + (R)-Lactate (R01736, EC 3.1.2.6). Catalysed by hydroxyacylglutathione hydrolase: TDE_2403.
(R)-S-Lactoylglutathione <=> Methylglyoxal. (R)-S-Lactoylglutathione <=> Glutathione + Methylglyoxal (R02530, EC 4.4.1.5). Catalysed by lactoylglutathione lyase: TDE_1367, TDE_1716.

Modules complete in this genome:
Phosphate acetyltransferase-acetate kinase pathway, acetyl-CoA => acetate (M00579)
Pyruvate oxidation, pyruvate => acetyl-CoA (M00307)
